Rnf17
Organism: Rattus norvegicus (translated from human by orthology)
Evidence: text mining, prediction, high-throughput screens or automatic expansion of pathway diagrams; not curated as such by hand
Identifier: D3ZLP2

Text-mined or predicted regulation:
- Transcription factors without a cited paper, each regulates transcription of Rnf17: A0A8I5ZMQ8, Foxa1, Foxp1, Tfap2c, Tp53 [PAZAR, DoRothEA confidence D]